# Bostr.7867s1578 targets

Organism: Boechera stricta
Source: PlantRegMap
Method: promoter scan with the factor's binding motif, no further support

Genes with the motif in their promoter (347):
Bostr.0124s0140, Bostr.0124s0173, Bostr.0124s0174, Bostr.0556s0210, Bostr.0556s0246, Bostr.0556s0272, Bostr.0556s0289, Bostr.0556s0297, Bostr.0556s0447, Bostr.0556s0449, Bostr.0556s0658, Bostr.0556s0711, Bostr.0556s0723, Bostr.0568s0072, Bostr.0568s0075, Bostr.0568s0127, Bostr.0568s0160, Bostr.0568s0194, Bostr.0568s0258, Bostr.0597s0038, Bostr.0597s0087, Bostr.0597s0135, Bostr.0597s0159, Bostr.0597s0175, Bostr.0597s0176,
Bostr.0697s0016, Bostr.0697s0024, Bostr.0697s0055, Bostr.0697s0124, Bostr.10040s0201, Bostr.10040s0208, Bostr.10040s0225, Bostr.10040s0226, Bostr.10040s0227, Bostr.10040s0255, Bostr.10040s0345, Bostr.10040s0346, Bostr.10058s0044, Bostr.10199s0111, Bostr.10273s0099, Bostr.10273s0181, Bostr.10273s0250, Bostr.10273s0420, Bostr.10273s0444, Bostr.10273s0486, Bostr.1040s0016, Bostr.1040s0035, Bostr.10689s0052, Bostr.10689s0108, Bostr.11568s0050,
Bostr.11711s0002, Bostr.11774s0003, Bostr.11793s0034, Bostr.11793s0101, Bostr.12302s0097, Bostr.12302s0132, Bostr.12659s0027, Bostr.12659s0080, Bostr.12659s0089, Bostr.12659s0165, Bostr.12659s0237, Bostr.12659s0281, Bostr.12659s0288, Bostr.12659s0295, Bostr.12911s0001, Bostr.12948s0001, Bostr.13083s0056, Bostr.13129s0051, Bostr.13129s0059, Bostr.13129s0114, Bostr.13129s0368, Bostr.13129s0374, Bostr.13129s0375, Bostr.13129s0450, Bostr.13158s0252,
Bostr.13158s0253, Bostr.13158s0292, Bostr.13158s0296, Bostr.13158s0304, Bostr.13158s0318, Bostr.13175s0087, Bostr.13671s0231, Bostr.13671s0280, Bostr.13671s0320, Bostr.13671s0344, Bostr.13671s0396, Bostr.13671s0461, Bostr.13671s0483, Bostr.13839s0002, Bostr.14419s0043, Bostr.14419s0050, Bostr.14437s0001, Bostr.14547s0007, Bostr.1460s0029, Bostr.1460s0091, Bostr.1460s0171, Bostr.14881s0012, Bostr.15654s0085, Bostr.15654s0097, Bostr.15697s0031,
Bostr.15697s0143, Bostr.15697s0237, Bostr.15697s0374, Bostr.15697s0446, Bostr.15774s0227, Bostr.15774s0230, Bostr.15774s0263, Bostr.16335s0044, Bostr.17208s0001, Bostr.1724s0001, Bostr.17364s0001, Bostr.17584s0013, Bostr.17775s0015, Bostr.17783s0001, Bostr.17783s0002, Bostr.18351s0366, Bostr.18473s0011, Bostr.18473s0056, Bostr.18473s0189, Bostr.18473s0292, Bostr.18473s0293, Bostr.18473s0294, Bostr.18473s0327, Bostr.19046s0026, Bostr.19046s0027,
Bostr.19412s0006, Bostr.19424s0008, Bostr.19424s0069, Bostr.19424s0077, Bostr.19424s0127, Bostr.19424s0267, Bostr.19424s0306, Bostr.19424s0578, Bostr.19424s0677, Bostr.19424s0689, Bostr.19424s0693, Bostr.19424s0852, Bostr.19424s0948, Bostr.19424s0973, Bostr.19424s1099, Bostr.19427s0028, Bostr.20055s0039, Bostr.20129s0179, Bostr.20129s0249, Bostr.20129s0271, Bostr.20129s0293, Bostr.20129s0379, Bostr.20129s0380, Bostr.20129s0498, Bostr.2021s0022,
Bostr.2021s0032, Bostr.2021s0096, Bostr.2021s0105, Bostr.20505s0017, Bostr.20505s0157, Bostr.20903s0050, Bostr.20903s0113, Bostr.20903s0114, Bostr.20903s0178, Bostr.2128s0036, Bostr.2128s0087, Bostr.2128s0105, Bostr.2128s0134, Bostr.2199s0037, Bostr.22157s0112, Bostr.22252s0136, Bostr.22252s0284, Bostr.22772s0001, Bostr.23794s0047, Bostr.23794s0135, Bostr.23794s0235, Bostr.23794s0258, Bostr.23794s0343, Bostr.23794s0364, Bostr.23794s0383,
Bostr.23794s0419, Bostr.23794s0622, Bostr.23794s0684, Bostr.23794s0737, Bostr.23794s0796, Bostr.23794s0843, Bostr.2392s0002, Bostr.24146s0001, Bostr.24513s0114, Bostr.25219s0125, Bostr.25219s0249, Bostr.25219s0296, Bostr.25219s0368, Bostr.25219s0467, Bostr.25453s0001, Bostr.25463s0032, Bostr.25463s0092, Bostr.25463s0119, Bostr.25463s0200, Bostr.25494s0019, Bostr.25494s0048, Bostr.25494s0049, Bostr.25494s0052, Bostr.25542s0011, Bostr.25542s0012,
Bostr.25542s0050, Bostr.25542s0056, Bostr.25542s0121, Bostr.25542s0133, Bostr.25570s0006, Bostr.2570s0059, Bostr.2570s0175, Bostr.2570s0266, Bostr.25993s0020, Bostr.25993s0049, Bostr.25993s0050, Bostr.25993s0138, Bostr.25993s0406, Bostr.25993s0407, Bostr.25993s0520, Bostr.25993s0530, Bostr.2618s0034, Bostr.2618s0035, Bostr.2618s0057, Bostr.2618s0062, Bostr.26326s0115, Bostr.26527s0160, Bostr.26527s0298, Bostr.26527s0319, Bostr.26527s0320,
Bostr.26527s0324, Bostr.26527s0391, Bostr.26527s0464, Bostr.26675s0110, Bostr.26675s0119, Bostr.26675s0120, Bostr.26675s0405, Bostr.26833s0084, Bostr.26833s0280, Bostr.26833s0331, Bostr.26833s0360, Bostr.26833s0610, Bostr.26833s0945, Bostr.26959s0140, Bostr.26959s0168, Bostr.26959s0255, Bostr.26959s0262, Bostr.27895s0066, Bostr.27895s0136, Bostr.27895s0146, Bostr.27991s0031, Bostr.27991s0039, Bostr.27991s0044, Bostr.27991s0161, Bostr.28243s0012,
Bostr.28243s0053, Bostr.28625s0074, Bostr.28625s0120, Bostr.28625s0187, Bostr.28794s0006, Bostr.2902s0017, Bostr.2902s0036, Bostr.2902s0123, Bostr.2902s0207, Bostr.2902s0283, Bostr.2902s0333, Bostr.2902s0336, Bostr.2902s0350, Bostr.29044s0001, Bostr.29223s0003, Bostr.29223s0139, Bostr.29223s0203, Bostr.29223s0213, Bostr.29246s0040, Bostr.2978s0002, Bostr.29808s0003, Bostr.29827s0084, Bostr.29827s0121, Bostr.29827s0180, Bostr.29827s0221,
Bostr.29827s0240, Bostr.2983s0048, Bostr.2983s0069, Bostr.2983s0091, Bostr.2983s0104, Bostr.2983s0174, Bostr.30275s0377, Bostr.3148s0080, Bostr.3148s0093, Bostr.3148s0096, Bostr.3148s0122, Bostr.3148s0229, Bostr.3148s0236, Bostr.3148s0280, Bostr.3288s0101, Bostr.3359s0127, Bostr.3359s0151, Bostr.3640s0118, Bostr.3640s0168, Bostr.3640s0170, Bostr.3751s0007, Bostr.3751s0020, Bostr.3751s0021, Bostr.3853s0001, Bostr.3877s0033,
Bostr.4485s0001, Bostr.5022s0085, Bostr.5224s0013, Bostr.5325s0087, Bostr.5763s0055, Bostr.6251s0032, Bostr.6251s0100, Bostr.6864s0095, Bostr.6864s0216, Bostr.6864s0282, Bostr.7128s0041, Bostr.7128s0065, Bostr.7128s0069, Bostr.7128s0151, Bostr.7128s0231, Bostr.7128s0311, Bostr.7128s0431, Bostr.7128s0474, Bostr.7128s0511, Bostr.7128s0543, Bostr.7128s0590, Bostr.7128s0653, Bostr.7200s0010, Bostr.7200s0153, Bostr.7365s0023,
Bostr.7365s0024, Bostr.7603s0002, Bostr.7867s0243, Bostr.7867s0319, Bostr.7867s0348, Bostr.7867s0364, Bostr.7867s0492, Bostr.7867s0505, Bostr.7867s0715, Bostr.7867s0772, Bostr.7867s0821, Bostr.7867s0840, Bostr.7867s0985, Bostr.7867s1486, Bostr.7867s1627, Bostr.8169s0043, Bostr.8819s0180, Bostr.9017s0013, Bostr.9345s0033, Bostr.9345s0048, Bostr.9638s0011, Bostr.9638s0053
